Organism: Microbotryum lychnidis-dioicae p1A1 Lamole. Proteins placed by automatic annotation (unreviewed entries).

Sub-pathway: L-threonine from L-aspartate
Step 3 of 5: homoserine dehydrogenase (EC 1.1.1.3). Genes: MVLG_04924 (U5HCP6)
  L-homoserine + NADP(+) = L-aspartate 4-semialdehyde + NADPH + H(+) [RHEA:15761]
Step 4 of 5: homoserine kinase (EC 2.7.1.39). Genes: MVLG_04280 (U5HAR2)
  L-homoserine + ATP = O-phospho-L-homoserine + ADP + H(+) [RHEA:13985]

Not placed at a step:
Other members. Genes: MVLG_04937 (U5HCQ9)

Pathway: L-threonine biosynthesis (amino-acid biosynthesis) in Microbotryum lychnidis-dioicae p1A1 Lamole.
